Organism: Falsigemmobacter faecalis. Proteins placed by automatic annotation (unreviewed entries).

Sub-pathway: malonyl-CoA from acetyl-CoA
Step 1 of 1: biotin carboxylase (EC 6.3.4.14). Genes: accC (EG244_03430, A0A3P3DSX7)
  N(6)-biotinyl-L-lysyl-[protein] + hydrogencarbonate + ATP = N(6)-carboxybiotinyl-L-lysyl-[protein] + ADP + phosphate + H(+) [RHEA:13501]
Step 1 of 1: acetyl-CoA carboxytransferase (EC 2.1.3.15). Genes: accD (EG244_03120, A0A3P3DV18), accA (EG244_00665, A0A3P3E0Q8)
  N(6)-carboxybiotinyl-L-lysyl-[protein] + acetyl-CoA = N(6)-biotinyl-L-lysyl-[protein] + malonyl-CoA [RHEA:54728]

Pathway: malonyl-CoA biosynthesis (lipid metabolism) in Falsigemmobacter faecalis.
